DNA replication in Nyctibius grandis

Class: Genetic information processing. Proteins placed by automatic annotation (unreviewed entries).

Member: ribonucleoside-diphosphate reductase (EC 1.17.4.1). Genes: Rrm1_0 (NYCGRA_R01189, A0A7L2G963)
  a 2'-deoxyribonucleoside 5'-diphosphate + [thioredoxin]-disulfide + H2O = a ribonucleoside 5'-diphosphate + [thioredoxin]-dithiol [RHEA:23252]
